Pathway: Acarbose and validamycin biosynthesis - Flavobacterium cupriresistens
KEGG pathway fcg00525
Organism: Flavobacterium cupriresistens (Prokaryotes > Bacteria > Bacteroidota > Flavobacterium)
Derived from the reference map by orthology, which does not show that the pathway is active here.
Class: Metabolism > Biosynthesis of other secondary metabolites

Reactions:
  D-Glucose 1-phosphate => dTDP-glucose. dTTP + D-Glucose 1-phosphate <=> Diphosphate + dTDP-glucose (R02328, EC 2.7.7.24). Catalysed by glucose-1-phosphate thymidylyltransferase: rfbA (LNP23_01635), LNP23_04885, LNP23_12470.
  dTDP-glucose => dTDP-4-oxo-6-deoxy-D-glucose. dTDP-glucose <=> dTDP-4-oxo-6-deoxy-D-glucose + H2O (R06513, EC 4.2.1.46). Catalysed by dTDP-glucose 4,6-dehydratase: rfbB (LNP23_01745), LNP23_04755.
